One subsystem of 1852372.3 (emmamglass/ProbioticsAndWomensHealth), a genome-scale metabolic model of Varibaculum massiliense: 12 reactions and 14 genes.
The model file names no subsystems; reactions are grouped by the subsystem or pathway that their identifiers have in BiGG, VMH, KEGG or MetaCyc, so a group may be only a fragment of its pathway.
Identifiers like dat:HRM2_08670 are KEGG genes, often of other species, which seem to stand in for this genome's matching genes.

1. Protein-N(pai)-phosphohistidine:sugar N(pai)-phosphotransferase, EC 2.7.1.69
   D-Mannitol + Protein N-pros-phosphohistidine <=> Protein histidine + 1-O-phosphonato-D-mannitol  (cytosol)
   Genes: dat:HRM2_08670

2. Protein-N(pai)-phosphohistidine:sugar N(pai)-phosphotransferase, EC 2.7.1.69
   D-Fructose + Protein N-pros-phosphohistidine <=> D-fructose-1-phosphate + Protein histidine  (cytosol)
   Genes: caqu:CAQU_07395

3. D-Fructose 1-phosphate D-glyceraldehyde-3-phosphate-lyase, EC 4.1.2.13
   D-fructose-1-phosphate <=> D-Glyceraldehyde + Glycerone-phosphate  (cytosol)
   Genes: ahe:Arch_0192

4. Fructose-1-Phosphate Kinase, EC 2.7.1.56
   ATP + D-fructose-1-phosphate <=> ADP + H+ + D-fructose-1,6-bisphosphate  (cytosol)
   Genes: rop:ROP_67690

5. D-Allose-6-Phosphate Aldose-Ketose-Isomerase, EC 5.3.1.-
   D-Allose 6-phosphate <=> Allulose 6-phosphate  (cytosol)
   Genes: soo:FBF35_03355 or paus:NCTC13651_02084

6. Mannose-1-Phosphate Guanylyltransferase, EC 2.7.7.13
   D-Mannose1-phosphate + GTP => GDP-mannose + PPi  (cytosol)
   Genes: actt:DDD63_04470 or ful:C4N20_04100

7. beta-D-Fructan fructohydrolase, EC 3.2.1.80
   Levan + H2O <=> D-Fructose  (cytosol)
   Genes: marf:CJ739_2575

8. ATP:D-fructose 6-phosphotransferase, EC 2.7.1.1, 2.7.1.4
   ATP + D-Fructose <=> ADP + H+ + 6-O-phosphonato-beta-D-fructofuranose  (cytosol)
   Genes: mcu:HMPREF0573_11505

9. Diphosphate:Beta-D-Fructose-6-Phosphate 1-Phosphotransferase, EC 2.7.1.90
   PPi + 6-O-phosphonato-beta-D-fructofuranose <=> Phosphate + H+ + 1,6-di-O-phosphonato-beta-D-fructofuranose  (cytosol)
   Genes: jde:Jden_1438

10. D-mannose-6-phosphate aldose-ketose-isomerase, EC 5.3.1.8
   D-mannose-6-phosphate <=> 6-O-phosphonato-beta-D-fructofuranose  (cytosol)
   Genes: celz:E5225_05860

11. alpha-D-Glucose aldose-ketose-isomerase, EC 5.3.1.5
   ALPHA-D-GLUCOSE <=> D-Fructose  (cytosol)
   Genes: pbo:PACID_03490

12. D-Mannose 6-phosphate 1,6-phosphomutase, EC 5.4.2.8
   D-Mannose1-phosphate <=> D-mannose-6-phosphate  (cytosol)
   Genes: cphy:B5808_05805

Subsystem: Fructose and mannose metabolism